3-deoxy-D-manno-octulosonate biosynthesis in Vibrio fortis

Class: Carbohydrate biosynthesis. Proteins placed by automatic annotation (unreviewed entries).

Sub-pathway: 3-deoxy-D-manno-octulosonate from D-ribulose 5-phosphate
Step 2 of 3: 3-deoxy-8-phosphooctulonate synthase (EC 2.5.1.55). Genes: kdsA (VFDL14_07890, A0A066UYZ5)
  D-arabinose 5-phosphate + phosphoenolpyruvate + H2O = 3-deoxy-alpha-D-manno-2-octulosonate-8-phosphate + phosphate [RHEA:14053]
